Streptomyces sp. SirexAA-E
==========================

Carbohydrate-active enzymes of this genome, by CAZy family (locus or protein name [GenBank protein]).
Taxonomy ID: 862751
Lineage: cellular organisms; Bacteria; Bacillati; Actinomycetota; Actinomycetes; Kitasatosporales; Streptomycetaceae; Streptomyces; unclassified Streptomyces
Glycoside Hydrolases (GH) in 130 proteins; GlycosylTransferases (GT) in 61 proteins; Polysaccharide Lyases (PL) in 6 proteins; Carbohydrate Esterases (CE) in 17 proteins; Auxiliary Activitys (AA) in 6 proteins; Carbohydrate-Binding Modules (CBM) in 61 proteins

GH1 (6): SACTE_4332 [AEN12166.1]; SACTE_0318 [AEN08263.1]; SACTE_5226 [AEN13042.1]; SACTE_4737 [AEN12563.1]; SACTE_2286 [AEN10177.1]; SACTE_5316 [AEN13130.1]
GH2 (3): SACTE_2548 [AEN10436.1]; SACTE_0382 [AEN08325.1]; SACTE_5628 [AEN13419.1]
GH2+CBM42 (1): SACTE_0379 [AEN08322.1]
GH3 (6): SACTE_0531 [AEN08471.1]; SACTE_2232 [AEN10127.1]; SACTE_4471 [AEN12301.1]; SACTE_4719 [AEN12545.1]; SACTE_5460 [AEN13269.1]; SACTE_5815 [AEN13601.1]
GH4 (2): SACTE_5843 [AEN13628.1]; SACTE_2087 [AEN09988.1]
GH5 (1): SACTE_5461 [AEN13270.1]
GH5+CBM2 (1): β-mannanase (SACTE_2347) [AEN10237.1]
GH10+CBM2 (1): SACTE_0265 [AEN08210.1]
GH11+CBM2 (1): SACTE_0358 [AEN08301.1]
GH12 (1): SACTE_5809 [AEN13595.1]
GH13 (7): SACTE_1647 [AEN09562.1]; SACTE_0359 [AEN08302.1]; SACTE_4634 [AEN12461.1]; SACTE_4635 [AEN12462.1]; SACTE_5319 [AEN13132.1]; SACTE_5685 [AEN13474.1]; SACTE_6284 [AEN14057.1]
GH13+CBM20 (1): SACTE_1640 [AEN09556.1]
GH13+CBM41+CBM41+CBM48+GH13 (1): SACTE_1639 [AEN09555.1]
GH15 (2): SACTE_1257 [AEN09178.1]; SACTE_1205 [AEN09127.1]
GH16 (3): SACTE_0095 [AEN08051.1]; SACTE_0549 [AEN08489.1]; SACTE_4624 [AEN12451.1]
GH16+CBM13 (1): SACTE_2876 [AEN10752.1]
GH16+CBM13+GH18 (1): SACTE_0464 [AEN08405.1]
GH18 (3): SACTE_0844 [AEN08773.1]; SACTE_5675 [AEN13464.1]; SACTE_6494 [AEN14262.1]
GH18+CBM5 (2): SACTE_5764 [AEN13553.1]; SACTE_0860 [AEN08789.1]
GH19 (1): SACTE_0081 [AEN08038.1]
GH20 (2): SACTE_2423 [AEN10311.1]; SACTE_4106 [AEN11946.1]
GH23 (1): SACTE_3571 [AEN11425.1]
GH25 (2): SACTE_4515 [AEN12345.1]; SACTE_6458 [AEN14226.1]
GH27 (1): SACTE_6011 [AEN13791.1]
GH30+CBM13 (1): SACTE_4730 [AEN12556.1]
GH31 (3): SACTE_0816 [AEN08745.1]; SACTE_5231 [AEN13047.1]; SACTE_5816 [AEN13602.1]
GH31+CBM51 (1): SACTE_3779 [AEN11624.1]
GH33 (2): SACTE_5371 [AEN13180.1]; SACTE_0092 [AEN08048.1]
GH35 (2): SACTE_1440 [AEN09357.1]; SACTE_6517 [AEN14282.1]
GH36 (1): SACTE_6015 [AEN13795.1]
GH42 (3): SACTE_5811 [AEN13597.1]; SACTE_1291 [AEN09212.1]; SACTE_0367 [AEN08310.1]
GH43 (4): SACTE_6439 [AEN14208.1]; SACTE_0561 [AEN08501.1]; SACTE_5166 [AEN12984.1]; SACTE_5267 [AEN13083.1]
GH43+CBM91 (2): SACTE_1315 [AEN09235.1]; SACTE_5159 [AEN12977.1]
GH46 (3): chitosanase (SACTE_5457) [AEN13266.1]; SACTE_5458 [AEN13267.1]; SACTE_5886 [AEN13671.1]
GH51 (1): SACTE_1901 [AEN09807.1]
GH55 (1): exo-β-1,3-glucanase (SacteLam55A; SACTE_4363) [AEN12197.1]
GH64 (2): SACTE_2877 [AEN10753.1]; SACTE_4755 [AEN12581.1]
GH65 (1): SACTE_3168 [AEN11034.1]
GH65+CBM32 (1): SACTE_4322 [AEN12156.1]
GH74+CBM2 (1): SACTE_0562 [AEN08502.1]
GH77 (1): SACTE_2078 [AEN09979.1]
GH84+CBM32 (1): SACTE_2080 [AEN09981.1]
GH87+CBM32 (1): SACTE_5647 [AEN13437.1]
GH92 (1): SACTE_0383 [AEN08326.1]
GH93+CBM13 (1): SACTE_5629 [AEN13420.1]
GH95 (1): SACTE_5810 [AEN13596.1]
GH101+CBM51 (1): SACTE_4756 [AEN12582.1]
GH109 (1): SACTE_0604 [AEN08541.1]
GH114 (3): SACTE_0076 [AEN08033.1]; SACTE_1602 [AEN09518.1]; SACTE_5592 [AEN13383.1]
GH115 (1): SACTE_0528 [AEN08468.1]
GH154 (1): SACTE_5992 [AEN13774.1]
GH171 (1): SACTE_1135 (fragment) [AEN09060.1]
GH178 (1): SACTE_1814 [AEN09722.1]
GH184 (2): SACTE_4369 [AEN12203.1]; SACTE_2896 [AEN10769.1]
GHnc (5): SACTE_1230 [AEN09152.1]; SACTE_1422 [AEN09340.1]; SACTE_5875 [AEN13660.1]; SACTE_0311 [AEN08256.1]; SACTE_4281 [AEN12117.1]
GHnc+CBM50 (4): SACTE_2557 [AEN10445.1]; SACTE_2558 [AEN10446.1]; SACTE_3170 [AEN11036.1]; SACTE_6176 [AEN13952.1]
GT1 (2): SACTE_1882 [AEN09788.1]; SACTE_5981 [AEN13763.1]
GT2 (20): SACTE_2457 [AEN10345.1]; SACTE_1999 [AEN09904.1]; SACTE_2511 [AEN10399.1]; SACTE_0469 [AEN08410.1]; SACTE_0839 [AEN08768.1]; SACTE_2001 [AEN09906.1]; SACTE_2007 [AEN09912.1]; SACTE_2460 [AEN10348.1]; SACTE_2464 [AEN10352.1]; SACTE_2499 [AEN10387.1]; SACTE_2668 [AEN10553.1]; SACTE_3420 [AEN11279.1]; SACTE_4128 [AEN11968.1]; SACTE_4134 [AEN11974.1]; SACTE_5133 [AEN12951.1]; SACTE_5960 [AEN13744.1]; SACTE_6033 [AEN13813.1]; SACTE_6041 [AEN13821.1]; SACTE_2463 [AEN10351.1]; SACTE_6042 [AEN13822.1]
GT4 (16): SACTE_1816 [AEN09724.1]; SACTE_2458 [AEN10346.1]; SACTE_0299 [AEN08244.1]; SACTE_1563 [AEN09479.1]; SACTE_5250 [AEN13066.1]; SACTE_0928 [AEN08857.1]; SACTE_1183 [AEN09106.1]; SACTE_1208 [AEN09130.1]; SACTE_3644 [AEN11495.1]; SACTE_4404 [AEN12238.1]; SACTE_4840 [AEN12666.1]; SACTE_5128 [AEN12946.1]; SACTE_5132 [AEN12950.1]; SACTE_0304 [AEN08249.1]; SACTE_5598 [AEN13389.1]; SACTE_6037 [AEN13817.1]
GT9 (2): SACTE_6035 [AEN13815.1]; SACTE_6040 [AEN13820.1]
GT20 (1): SACTE_3711 [AEN11559.1]
GT28 (2): SACTE_1513 [AEN09429.1]; SACTE_5946 [AEN13730.1]
GT35 (1): SACTE_4636 [AEN12463.1]
GT39 (1): SACTE_2617 [AEN10503.1]
GT51 (4): SACTE_2371 [AEN10259.1]; SACTE_3027 [AEN10895.1]; SACTE_3329 [AEN11195.1]; SACTE_4291 [AEN12127.1]
GT81 (1): SACTE_3712 [AEN11560.1]
GT87 (1): SACTE_1825 [AEN09733.1]
GT119 (4): SACTE_1514 [AEN09430.1]; SACTE_2028 [AEN09930.1]; SACTE_3282 [AEN11148.1]; SACTE_4533 [AEN12363.1]
GT121 (1): SACTE_0301 [AEN08246.1]
GTnc (3): SACTE_1720 [AEN09630.1]; SACTE_2963 [AEN10833.1]; SACTE_5919 [AEN13703.1]
PL1 (3): SACTE_1302 [AEN09222.1]; SACTE_1312 [AEN09232.1]; SACTE_5978 [AEN13760.1]
PL3 (1): SACTE_1310 [AEN09230.1]
PL11 (1): SACTE_0385 [AEN08328.1]
PL31 (1): SACTE_1418 [AEN09336.1]
CE4 (5): SACTE_4514 [AEN12344.1]; SACTE_6203 [AEN13978.1]; SACTE_0094 [AEN08050.1]; SACTE_3142 [AEN11009.1]; SACTE_5949 [AEN13733.1]
CE4+CBM2 (1): SACTE_0357 [AEN08300.1]
CE4+GT2 (2): SACTE_2439 [AEN10327.1]; SACTE_5673 [AEN13462.1]
CE7 (1): SACTE_5373 [AEN13182.1]
CE8 (2): SACTE_1311 [AEN09231.1]; SACTE_5800 [AEN13586.1]
CE9 (1): SACTE_3706 [AEN11554.1]
CE12 (2): SACTE_1313 [AEN09233.1]; SACTE_5252 [AEN13068.1]
CE14 (3): SACTE_3141 [AEN11008.1]; SACTE_4212 [AEN12052.1]; SACTE_4356 [AEN12190.1]
AA10 (5): SACTE_2313 (SsLPMO10C) [AEN10204.1]; SACTE_6493 (SsLPMO10F) [AEN14261.1]; SACTE_0080 (SsLPMO10A) [AEN08037.1]; SACTE_1161 (SsLPMO10B) [AEN09084.1]; SACTE_6428 (SsLPMO10E) [AEN14197.1]
AA10+CBM2 (1): SACTE_3159 (SsLPMO10D) [AEN11025.1]
CBM2 (1): SACTE_0483 [AEN08424.1]
CBM2+GH18 (2): SACTE_2290 [AEN10181.1]; SACTE_4571 [AEN12399.1]
CBM2+GH48 (1): SACTE_0236 [AEN08183.1]
CBM2+GH5 (1): SACTE_0482 [AEN08423.1]
CBM2+GH6 (1): exo-cellulase (SACTE_0237) [AEN08184.1]
CBM4+GH9+CBM2 (1): SACTE_3717 [AEN11565.1]
CBM5+GH19 (2): SACTE_3064 [AEN10932.1]; SACTE_3065 [AEN10933.1]
CBM6 (1): SACTE_5743 [AEN13532.1]
CBM11+GH3 (1): SACTE_4739 [AEN12565.1]
CBM12 (2): SACTE_2872 [AEN10749.1]; lignin dioxygenase (SACTE_2871) [AEN10748.1]
CBM13 (1): SACTE_6512 [AEN14277.1]
CBM16+GH18 (2): SACTE_4246 [AEN12083.1]; SACTE_4858 [AEN12684.1]
CBM32+CBM32+GH16 (1): SACTE_4738 [AEN12564.1]
CBM32+CBM32+GH87 (1): SACTE_0364 [AEN08307.1]
CBM32+GH158+CBM32 (1): SACTE_0323 [AEN08268.1]
CBM32+GH55 (1): SACTE_0324 [AEN08269.1]
CBM35 (1): SACTE_0133 [AEN08085.1]
CBM48+GH13 (4): SACTE_4632 [AEN12459.1]; SACTE_4649 [AEN12476.1]; SACTE_5315 [AEN13129.1]; SACTE_5320 [AEN13133.1]
CBM50 (2): SACTE_1772 [AEN09682.1]; SACTE_5933 [AEN13717.1]
CBM50+GHnc (1): SACTE_5096 [AEN12914.1]
CBM61+GH53 (1): SACTE_1290 [AEN09211.1]
CBM67+GH78 (1): SACTE_0366 [AEN08309.1]
CBMnc (2): SACTE_0378 [AEN08321.1]; SACTE_5183 [AEN13001.1]
CBMnc+GH92 (1): SACTE_5235 [AEN13051.1]